Organism: Manihot esculenta
Source: MapMan bin assignment (MapMan store resource 540)

Component NDUFB1/MNLL (1):
- manes.09g078600

Component NDUFB11/ESSS (2):
LOC110621915, LOC110620308

Component NDUFB2/AGGG (1):
LOC110614727

Component NDUFB3/B12 (2):
manes.06g013700 manes.14g164300

Component NDUFB4/B15 (2):
LOC110626388, LOC122723432

Component NDUFB5/SGDH (4):
LOC110627792 LOC110617089 LOC110629557 LOC122721749

Component NDUFB7/B18 (2):
- LOC110600701 (NADH dehydrogenase [ubiquinone] 1 beta subcomplex subunit 7-like)
- LOC110604531 (NADH dehydrogenase [ubiquinone] 1 beta subcomplex subunit 7-like)

Component NDUFB8/ASHI (2):
LOC110629002, LOC110609220

Component NDUFB9/B22 (2):
- LOC110613449 (NADH dehydrogenase [ubiquinone] 1 beta subcomplex subunit 9)
- LOC110625912 (NADH dehydrogenase [ubiquinone] 1 beta subcomplex subunit 9)

Component NDUFB10/PDSW (2):
LOC110614390, LOC110617428

MapMan bin: Cellular respiration > oxidative phosphorylation > NADH dehydrogenase complex > non-core modules > beta subcomplex
Identifier: 2.4.1.4.2
Parent bin: Cellular respiration > oxidative phosphorylation > NADH dehydrogenase complex > non-core modules
Child terms with annotated genes: Cellular respiration > oxidative phosphorylation > NADH dehydrogenase complex > non-core modules > beta subcomplex > component NDUFB1/MNLL (1); Cellular respiration > oxidative phosphorylation > NADH dehydrogenase complex > non-core modules > beta subcomplex > component NDUFB11/ESSS (2); Cellular respiration > oxidative phosphorylation > NADH dehydrogenase complex > non-core modules > beta subcomplex > component NDUFB2/AGGG (1); Cellular respiration > oxidative phosphorylation > NADH dehydrogenase complex > non-core modules > beta subcomplex > component NDUFB3/B12 (2); Cellular respiration > oxidative phosphorylation > NADH dehydrogenase complex > non-core modules > beta subcomplex > component NDUFB4/B15 (2); Cellular respiration > oxidative phosphorylation > NADH dehydrogenase complex > non-core modules > beta subcomplex > component NDUFB5/SGDH (4); Cellular respiration > oxidative phosphorylation > NADH dehydrogenase complex > non-core modules > beta subcomplex > component NDUFB7/B18 (2); Cellular respiration > oxidative phosphorylation > NADH dehydrogenase complex > non-core modules > beta subcomplex > component NDUFB8/ASHI (2); Cellular respiration > oxidative phosphorylation > NADH dehydrogenase complex > non-core modules > beta subcomplex > component NDUFB9/B22 (2); Cellular respiration > oxidative phosphorylation > NADH dehydrogenase complex > non-core modules > beta subcomplex > component NDUFB10/PDSW (2)
